LOC103873902 targets (part 2 of 3)
Brassica rapa, PlantRegMap

Genes with the motif in their promoter, continued:
LOC103843700, LOC103843705, LOC103843706, LOC103843707, LOC103843720, LOC103843765, LOC103843775, LOC103843815, LOC103843816, LOC103843818, LOC103843819, LOC103843890, LOC103843891, LOC103843913, LOC103843914, LOC103843929, LOC103843958, LOC103843972, LOC103843974, LOC103844003, LOC103844010, LOC103844015, LOC103844019, LOC103844040, LOC103844056,
LOC103844062, LOC103844063, LOC103844064, LOC103844067, LOC103844070, LOC103844080, LOC103844103, LOC103844138, LOC103844149, LOC103844152, LOC103844161, LOC103844170, LOC103844178, LOC103844196, LOC103844198, LOC103844206, LOC103844208, LOC103844228, LOC103844233, LOC103844234, LOC103844258, LOC103844270, LOC103844283, LOC103844289, LOC103844297,
LOC103844320, LOC103844321, LOC103844323, LOC103844331, LOC103844332, LOC103844344, LOC103844351, LOC103844368, LOC103844370, LOC103844371, LOC103844373, LOC103844384, LOC103844385, LOC103844391, LOC103844400, LOC103844401, LOC103844426, LOC103844459, LOC103844513, LOC103844515, LOC103844523, LOC103844551, LOC103844555, LOC103844558, LOC103844560,
LOC103844582, LOC103844595, LOC103844603, LOC103844604, LOC103844605, LOC103844610, LOC103844636, LOC103844642, LOC103844669, LOC103844698, LOC103844699, LOC103844719, LOC103844721, LOC103844725, LOC103844739, LOC103844751, LOC103844752, LOC103844756, LOC103844776, LOC103844789, LOC103844801, LOC103844805, LOC103844828, LOC103844839, LOC103844845,
LOC103844847, LOC103844862, LOC103844867, LOC103844868, LOC103844873, LOC103844936, LOC103844957, LOC103844958, LOC103844969, LOC103844986, LOC103845000, LOC103845003, LOC103845047, LOC103845049, LOC103845071, LOC103845095, LOC103845099, LOC103845100, LOC103845117, LOC103845143, LOC103845144, LOC103845166, LOC103845171, LOC103845181, LOC103845185,
LOC103845193, LOC103845218, LOC103845221, LOC103845235, LOC103845242, LOC103845247, LOC103845248, LOC103845249, LOC103845250, LOC103845252, LOC103845265, LOC103845270, LOC103845272, LOC103845275, LOC103845276, LOC103845307, LOC103845335, LOC103845380, LOC103845384, LOC103845415, LOC103845416, LOC103845449, LOC103845480, LOC103845481, LOC103845511,
LOC103845519, LOC103845524, LOC103845545, LOC103845554, LOC103845602, LOC103845603, LOC103845613, LOC103845615, LOC103845618, LOC103845623, LOC103845634, LOC103845662, LOC103845672, LOC103845685, LOC103845700, LOC103845703, LOC103845706, LOC103845707, LOC103845710, LOC103845713, LOC103845722, LOC103845766, LOC103845779, LOC103845791, LOC103845804,
LOC103845805, LOC103845810, LOC103845822, LOC103845826, LOC103845836, LOC103845855, LOC103845875, LOC103845888, LOC103845891, LOC103845892, LOC103845893, LOC103845930, LOC103845944, LOC103845961, LOC103846005, LOC103846022, LOC103846034, LOC103846062, LOC103846076, LOC103846085, LOC103846098, LOC103846099, LOC103846109, LOC103846119, LOC103846139,
LOC103846141, LOC103846159, LOC103846176, LOC103846191, LOC103846192, LOC103846208, LOC103846211, LOC103846231, LOC103846234, LOC103846256, LOC103846257, LOC103846258, LOC103846285, LOC103846289, LOC103846293, LOC103846295, LOC103846299, LOC103846300, LOC103846331, LOC103846342, LOC103846367, LOC103846374, LOC103846377, LOC103846383, LOC103846388,
LOC103846389, LOC103846400, LOC103846403, LOC103846420, LOC103846430, LOC103846452, LOC103846468, LOC103846476, LOC103846484, LOC103846495, LOC103846514, LOC103846520, LOC103846523, LOC103846528, LOC103846535, LOC103846550, LOC103846551, LOC103846576, LOC103846579, LOC103846584, LOC103846587, LOC103846600, LOC103846641, LOC103846643, LOC103846690,
LOC103846694, LOC103846702, LOC103846704, LOC103846721, LOC103846728, LOC103846729, LOC103846730, LOC103846739, LOC103846740, LOC103846753, LOC103846757, LOC103846800, LOC103846801, LOC103846822, LOC103846824, LOC103846843, LOC103846844, LOC103846859, LOC103846871, LOC103846872, LOC103846873, LOC103846874, LOC103846897, LOC103846898, LOC103846900,
LOC103846901, LOC103846904, LOC103846906, LOC103846909, LOC103846914, LOC103846943, LOC103846955, LOC103846968, LOC103846972, LOC103846975, LOC103846977, LOC103846984, LOC103846999, LOC103847001, LOC103847011, LOC103847043, LOC103847052, LOC103847055, LOC103847065, LOC103847073, LOC103847076, LOC103847083, LOC103847085, LOC103847086, LOC103847087,
LOC103847119, LOC103847121, LOC103847123, LOC103847133, LOC103847139, LOC103847152, LOC103847158, LOC103847161, LOC103847168, LOC103847169, LOC103847180, LOC103847187, LOC103847190, LOC103847201, LOC103847205, LOC103847215, LOC103847225, LOC103847236, LOC103847245, LOC103847250, LOC103847258, LOC103847264, LOC103847268, LOC103847270, LOC103847272,
LOC103847273, LOC103847317, LOC103847325, LOC103847357, LOC103847360, LOC103847362, LOC103847368, LOC103847371, LOC103847382, LOC103847402, LOC103847417, LOC103847419, LOC103847420, LOC103847442, LOC103847452, LOC103847462, LOC103847465, LOC103847473, LOC103847475, LOC103847483, LOC103847508, LOC103847515, LOC103847523, LOC103847524, LOC103847541,
LOC103847552, LOC103847555, LOC103847558, LOC103847564, LOC103847575, LOC103847576, LOC103847578, LOC103847581, LOC103847586, LOC103847595, LOC103847659, LOC103847662, LOC103847670, LOC103847690, LOC103847697, LOC103847716, LOC103847735, LOC103847749, LOC103847750, LOC103847761, LOC103847769, LOC103847800, LOC103847817, LOC103847839, LOC103847841,
LOC103847861, LOC103847906, LOC103847914, LOC103847916, LOC103847922, LOC103847962, LOC103847968, LOC103847980, LOC103848014, LOC103848033, LOC103848039, LOC103848046, LOC103848055, LOC103848069, LOC103848072, LOC103848074, LOC103848094, LOC103848096, LOC103848114, LOC103848142, LOC103848166, LOC103848180, LOC103848195, LOC103848204, LOC103848208,
LOC103848213, LOC103848227, LOC103848231, LOC103848234, LOC103848242, LOC103848245, LOC103848273, LOC103848278, LOC103848295, LOC103848354, LOC103848386, LOC103848397, LOC103848405, LOC103848425, LOC103848447, LOC103848448, LOC103848455, LOC103848458, LOC103848477, LOC103848486, LOC103848501, LOC103848504, LOC103848511, LOC103848523, LOC103848533,
LOC103848535, LOC103848544, LOC103848546, LOC103848579, LOC103848585, LOC103848593, LOC103848610, LOC103848616, LOC103848617, LOC103848631, LOC103848634, LOC103848635, LOC103848638, LOC103848671, LOC103848673, LOC103848680, LOC103848699, LOC103848701, LOC103848731, LOC103848748, LOC103848765, LOC103848773, LOC103848777, LOC103848806, LOC103848816,
LOC103848837, LOC103848840, LOC103848861, LOC103848862, LOC103848870, LOC103848880, LOC103848884, LOC103848893, LOC103848914, LOC103848933, LOC103848947, LOC103848993, LOC103849000, LOC103849040, LOC103849064, LOC103849071, LOC103849100, LOC103849110, LOC103849143, LOC103849146, LOC103849148, LOC103849149, LOC103849153, LOC103849178, LOC103849196,
LOC103849197, LOC103849206, LOC103849211, LOC103849227, LOC103849243, LOC103849253, LOC103849269, LOC103849290, LOC103849310, LOC103849359, LOC103849383, LOC103849416, LOC103849417, LOC103849421, LOC103849459, LOC103849467, LOC103849473, LOC103849475, LOC103849481, LOC103849485, LOC103849498, LOC103849537, LOC103849584, LOC103849596, LOC103849598,
LOC103849612, LOC103849634, LOC103849635, LOC103849639, LOC103849640, LOC103849673, LOC103849690, LOC103849696, LOC103849710, LOC103849728, LOC103849753, LOC103849759, LOC103849767, LOC103849768, LOC103849775, LOC103849809, LOC103849811, LOC103849823, LOC103849824, LOC103849829, LOC103849830, LOC103849859, LOC103849863, LOC103849864, LOC103849901,
LOC103849912, LOC103849936, LOC103849952, LOC103850000, LOC103850029, LOC103850040, LOC103850073, LOC103850074, LOC103850076, LOC103850096, LOC103850098, LOC103850105, LOC103850130, LOC103850158, LOC103850178, LOC103850180, LOC103850183, LOC103850185, LOC103850226, LOC103850233, LOC103850236, LOC103850272, LOC103850296, LOC103850299, LOC103850308,
LOC103850318, LOC103850321, LOC103850322, LOC103850354, LOC103850356, LOC103850361, LOC103850368, LOC103850376, LOC103850377, LOC103850396, LOC103850402, LOC103850415, LOC103850429, LOC103850454, LOC103850466, LOC103850471, LOC103850498, LOC103850513, LOC103850517, LOC103850519, LOC103850533, LOC103850542, LOC103850545, LOC103850560, LOC103850584,
LOC103850585, LOC103850586, LOC103850602, LOC103850606, LOC103850607, LOC103850618, LOC103850620, LOC103850648, LOC103850651, LOC103850653, LOC103850676, LOC103850679, LOC103850680, LOC103850681, LOC103850700, LOC103850708, LOC103850769, LOC103850779, LOC103850780, LOC103850793, LOC103850798, LOC103850800, LOC103850804, LOC103850821, LOC103850836,
LOC103850857, LOC103850862, LOC103850875, LOC103850895, LOC103850902, LOC103850911, LOC103850913, LOC103850920, LOC103850925, LOC103850929, LOC103850931, LOC103850953, LOC103850956, LOC103850958, LOC103850961, LOC103850962, LOC103850966, LOC103850981, LOC103850985, LOC103850987, LOC103851003, LOC103851018, LOC103851028, LOC103851038, LOC103851044,
LOC103851066, LOC103851069, LOC103851081, LOC103851096, LOC103851114, LOC103851121, LOC103851125, LOC103851184, LOC103851194, LOC103851196, LOC103851208, LOC103851210, LOC103851228, LOC103851234, LOC103851268, LOC103851269, LOC103851274, LOC103851287, LOC103851301, LOC103851314, LOC103851319, LOC103851332, LOC103851333, LOC103851341, LOC103851385,
LOC103851388, LOC103851412, LOC103851414, LOC103851431, LOC103851432, LOC103851434, LOC103851455, LOC103851458, LOC103851460, LOC103851478, LOC103851482, LOC103851524, LOC103851526, LOC103851531, LOC103851540, LOC103851541, LOC103851547, LOC103851552, LOC103851553, LOC103851554, LOC103851555, LOC103851559, LOC103851573, LOC103851595, LOC103851606,
LOC103851631, LOC103851636, LOC103851642, LOC103851657, LOC103851672, LOC103851720, LOC103851721, LOC103851724, LOC103851725, LOC103851737, LOC103851742, LOC103851752, LOC103851764, LOC103851778, LOC103851782, LOC103851795, LOC103851798, LOC103851799, LOC103851800, LOC103851811, LOC103851849, LOC103851856, LOC103851867, LOC103851874, LOC103851882,
LOC103851924, LOC103851933, LOC103851934, LOC103851953, LOC103851966, LOC103851991, LOC103852010, LOC103852014, LOC103852021, LOC103852039, LOC103852042, LOC103852044, LOC103852053, LOC103852060, LOC103852067, LOC103852119, LOC103852153, LOC103852164, LOC103852165, LOC103852171, LOC103852176, LOC103852235, LOC103852278, LOC103852343, LOC103852348,
LOC103852375, LOC103852377, LOC103852423, LOC103852424, LOC103852457, LOC103852481, LOC103852491, LOC103852492, LOC103852532, LOC103852551, LOC103852552, LOC103852577, LOC103852584, LOC103852628, LOC103852638, LOC103852660, LOC103852670, LOC103852672, LOC103852684, LOC103852706, LOC103852725, LOC103852735, LOC103852783, LOC103852811, LOC103852839,
LOC103852845, LOC103852869, LOC103852878, LOC103852880, LOC103852899, LOC103852900, LOC103852906, LOC103852909, LOC103852918, LOC103852919, LOC103852968, LOC103852991, LOC103853027, LOC103853032, LOC103853045, LOC103853069, LOC103853075, LOC103853083, LOC103853089, LOC103853090, LOC103853134, LOC103853137, LOC103853163, LOC103853164, LOC103853200,
LOC103853213, LOC103853218, LOC103853226, LOC103853229, LOC103853231, LOC103853240, LOC103853248, LOC103853257, LOC103853266, LOC103853272, LOC103853276, LOC103853303, LOC103853334, LOC103853336, LOC103853344, LOC103853345, LOC103853367, LOC103853382, LOC103853387, LOC103853393, LOC103853422, LOC103853457, LOC103853464, LOC103853469, LOC103853481,
LOC103853496, LOC103853504, LOC103853508, LOC103853510, LOC103853539, LOC103853543, LOC103853545, LOC103853546, LOC103853551, LOC103853554, LOC103853559, LOC103853578, LOC103853579, LOC103853586, LOC103853592, LOC103853598, LOC103853641, LOC103853681, LOC103853700, LOC103853736, LOC103853737, LOC103853752, LOC103853754, LOC103853757, LOC103853782,
LOC103853789, LOC103853790, LOC103853829, LOC103853830, LOC103853831, LOC103853856, LOC103853857, LOC103853859, LOC103853864, LOC103853865, LOC103853871, LOC103853903, LOC103853931, LOC103853946, LOC103853962, LOC103853997, LOC103854005, LOC103854008, LOC103854015, LOC103854056, LOC103854065, LOC103854078, LOC103854111, LOC103854114, LOC103854137,
LOC103854144, LOC103854160, LOC103854186, LOC103854213, LOC103854238, LOC103854243, LOC103854246, LOC103854266, LOC103854276, LOC103854283, LOC103854303, LOC103854315, LOC103854317, LOC103854318, LOC103854320, LOC103854324, LOC103854334, LOC103854339, LOC103854344, LOC103854349, LOC103854350, LOC103854353, LOC103854362, LOC103854382, LOC103854407,
LOC103854423, LOC103854427, LOC103854428, LOC103854435, LOC103854436, LOC103854442, LOC103854460, LOC103854463, LOC103854467, LOC103854469, LOC103854470, LOC103854489, LOC103854496, LOC103854511, LOC103854514, LOC103854524, LOC103854547, LOC103854554, LOC103854560, LOC103854566, LOC103854570, LOC103854575, LOC103854579, LOC103854583, LOC103854585,
LOC103854618, LOC103854633, LOC103854634, LOC103854648, LOC103854654, LOC103854661, LOC103854694, LOC103854703, LOC103854705, LOC103854771, LOC103854779, LOC103854795, LOC103854797, LOC103854808, LOC103854821, LOC103854862, LOC103854863, LOC103854896, LOC103854912, LOC103854914, LOC103854940, LOC103854951, LOC103854967, LOC103854982, LOC103854993,
LOC103855011, LOC103855014, LOC103855039, LOC103855058, LOC103855059, LOC103855068, LOC103855085, LOC103855090, LOC103855099, LOC103855112, LOC103855115, LOC103855131, LOC103855135, LOC103855136, LOC103855167, LOC103855172, LOC103855195, LOC103855198, LOC103855202, LOC103855214, LOC103855215, LOC103855217, LOC103855246, LOC103855250, LOC103855251,
LOC103855255, LOC103855258, LOC103855268, LOC103855275, LOC103855285, LOC103855290, LOC103855296, LOC103855297, LOC103855322, LOC103855327, LOC103855353, LOC103855375, LOC103855380, LOC103855390, LOC103855399, LOC103855405, LOC103855408, LOC103855410, LOC103855416, LOC103855445, LOC103855447, LOC103855455, LOC103855458, LOC103855478, LOC103855498,
LOC103855502, LOC103855517, LOC103855518, LOC103855522, LOC103855542, LOC103855544, LOC103855570, LOC103855574, LOC103855586, LOC103855607, LOC103855638, LOC103855651, LOC103855656, LOC103855666, LOC103855684, LOC103855713, LOC103855714, LOC103855715, LOC103855721, LOC103855742, LOC103855756, LOC103855760, LOC103855762, LOC103855765, LOC103855789,
LOC103855793, LOC103855799, LOC103855801, LOC103855816, LOC103855817, LOC103855818, LOC103855822, LOC103855833, LOC103855840, LOC103855841, LOC103855847, LOC103855860, LOC103855867, LOC103855876, LOC103855880, LOC103855882, LOC103855899, LOC103855901, LOC103855909, LOC103855911, LOC103855926, LOC103855929, LOC103855936, LOC103855939, LOC103855940,
LOC103855944, LOC103855957, LOC103855964, LOC103855974, LOC103855977, LOC103855984, LOC103855991, LOC103856010, LOC103856048, LOC103856063, LOC103856099, LOC103856111, LOC103856121, LOC103856126, LOC103856164, LOC103856168, LOC103856249, LOC103856264, LOC103856268, LOC103856291, LOC103856301, LOC103856302, LOC103856304, LOC103856312, LOC103856315,
LOC103856328, LOC103856329, LOC103856334, LOC103856343, LOC103856346, LOC103856361, LOC103856377, LOC103856378, LOC103856405, LOC103856430, LOC103856431, LOC103856434, LOC103856461, LOC103856493, LOC103856511, LOC103856512, LOC103856513, LOC103856534, LOC103856545, LOC103856557, LOC103856575, LOC103856576, LOC103856689, LOC103856694, LOC103856706,
LOC103856715, LOC103856717, LOC103856720, LOC103856721, LOC103856750, LOC103856761, LOC103856784, LOC103856814, LOC103856830, LOC103856834, LOC103856835, LOC103856858, LOC103856869, LOC103856885, LOC103856889, LOC103856902, LOC103856937, LOC103856952, LOC103856966, LOC103856985, LOC103857023, LOC103857062, LOC103857063, LOC103857069, LOC103857070,
LOC103857079, LOC103857084, LOC103857116, LOC103857121, LOC103857128, LOC103857134, LOC103857146, LOC103857165, LOC103857179, LOC103857182, LOC103857196, LOC103857197, LOC103857198, LOC103857201, LOC103857211, LOC103857221, LOC103857235, LOC103857241, LOC103857242, LOC103857243, LOC103857265, LOC103857279, LOC103857289, LOC103857317, LOC103857321,
LOC103857342, LOC103857361, LOC103857372, LOC103857373, LOC103857379, LOC103857387, LOC103857389, LOC103857402, LOC103857406, LOC103857472, LOC103857499, LOC103857554, LOC103857555, LOC103857578, LOC103857579, LOC103857595, LOC103857597, LOC103857606, LOC103857607, LOC103857611, LOC103857618, LOC103857656, LOC103857662, LOC103857664, LOC103857671,
LOC103857685, LOC103857686, LOC103857698, LOC103857702, LOC103857719, LOC103857739, LOC103857745, LOC103857754, LOC103857775, LOC103857824, LOC103857864, LOC103857869, LOC103857886, LOC103857891, LOC103857896, LOC103857915, LOC103857969, LOC103857997, LOC103857998, LOC103858048, LOC103858052, LOC103858066, LOC103858068, LOC103858093, LOC103858107,
LOC103858108, LOC103858112, LOC103858114, LOC103858120, LOC103858123, LOC103858136, LOC103858145, LOC103858151, LOC103858160, LOC103858196, LOC103858203, LOC103858235, LOC103858240, LOC103858241, LOC103858246, LOC103858290, LOC103858297, LOC103858310, LOC103858331, LOC103858341, LOC103858369, LOC103858392, LOC103858405, LOC103858415, LOC103858420,
LOC103858432, LOC103858446, LOC103858470, LOC103858474, LOC103858479, LOC103858512, LOC103858515, LOC103858522, LOC103858523, LOC103858534, LOC103858540, LOC103858562, LOC103858577, LOC103858583, LOC103858593, LOC103858613, LOC103858653, LOC103858675, LOC103858678, LOC103858682, LOC103858689, LOC103858739, LOC103858779, LOC103858791, LOC103858799,
LOC103858803, LOC103858823, LOC103858832, LOC103858836, LOC103858848, LOC103858863, LOC103858867, LOC103858885, LOC103858889, LOC103858892, LOC103858900, LOC103858915, LOC103858926, LOC103858979, LOC103858984, LOC103858996, LOC103859040, LOC103859044, LOC103859047, LOC103859055, LOC103859060, LOC103859062, LOC103859086, LOC103859102, LOC103859109,
LOC103859114, LOC103859118, LOC103859124, LOC103859125, LOC103859128, LOC103859132, LOC103859143, LOC103859161, LOC103859164, LOC103859166, LOC103859167, LOC103859174, LOC103859205, LOC103859213, LOC103859238, LOC103859239, LOC103859260, LOC103859262, LOC103859270, LOC103859287, LOC103859288, LOC103859293, LOC103859294, LOC103859307, LOC103859308,
LOC103859318, LOC103859319, LOC103859327, LOC103859328, LOC103859338, LOC103859358, LOC103859388, LOC103859391, LOC103859404, LOC103859410, LOC103859413, LOC103859414, LOC103859417, LOC103859418, LOC103859419, LOC103859438, LOC103859439, LOC103859466, LOC103859509, LOC103859512, LOC103859542, LOC103859554, LOC103859570, LOC103859589, LOC103859609
